L-methionine biosynthesis via salvage pathway in Berryella wangjianweii

Class: Amino-acid biosynthesis. Proteins placed by automatic annotation (unreviewed entries).

Other members. Genes: HLV38_01190 (A0A6M8IZZ8)
